One subsystem of Path2Models BMID000000142009, a genome-scale metabolic model of Aeropyrum pernix (strain ATCC 700893 / DSM 11879 / JCM 9820 / NBRC 100138 / K1): 8 reactions and 15 genes.
The model assigns no subsystems; reactions are grouped by the KEGG pathway of their KEGG reaction, so a group may be only a fragment of its pathway. Arrows are two-way because the pipeline did not curate directions.

reaction | equation | compartment | EC | gene rule | PMID
ATP:D-glucose 6-phosphotransferase | H(+) + beta-D-glucose 6-phosphate(2-) + ADP ⇌ ATP + D-glucopyranose | intracellular | 2.7.1.1, 2.7.1.2 | APE_2091_1 | -
1D-myo-inositol-3-phosphate lyase (isomerizing) | beta-D-glucose 6-phosphate(2-) ⇌ 1D-myo-inositol 3-phosphate(2-) | intracellular | 5.5.1.4 | APE_RS05105 [APE_1517] or MetaCyc_GJD6_1028_MONOMER | -
1D-myo-Inositol 3-phosphate phosphohydrolase | H2O + 1D-myo-inositol 3-phosphate(2-) ⇌ myo-inositol + phosphate | intracellular | 3.1.3.25 | APE_1798_1 | -
dTDP-6-deoxy-L-talose:NADP+ 4-oxidoreductase | H(+) + dTDP-4-dehydro-6-deoxy-L-mannose(2-) + NADPH ⇌ NADP(+) + dTDP-6-deoxy-beta-L-mannose | intracellular | 1.1.1.133, 1.1.1.134 | APE_1179_1 or MetaCyc_GJD6_809_MONOMER | -
dTDP-4-dehydro-6-deoxy-D-glucose 3,5-epimerase | dTDP-4-dehydro-6-deoxy-L-mannose(2-) ⇌ dTDP-4-dehydro-6-deoxy-alpha-D-glucose | intracellular | 5.1.3.13 | rfbC [APE_1178] or MetaCyc_GJD6_808_MONOMER | -
dTDPglucose 4,6-hydro-lyase | H2O + dTDP-4-dehydro-6-deoxy-alpha-D-glucose ⇌ dTDP-alpha-D-glucose | intracellular | 4.2.1.46 | rfbB [APE_1180] or MetaCyc_GJD6_810_MONOMER | -
dTTP:alpha-D-glucose-1-phosphate thymidylyltransferase | H(+) + diphosphate(3-) + dTDP-alpha-D-glucose ⇌ H(+) + dTTP(3-) + alpha-D-glucose 1-phosphate(2-) | intracellular | 2.7.7.24, 2.7.7.33 | APE_RS04050 [APE_1181] or APE_1208_1 or APE_RS07705 [APE_2291] or MetaCyc_GJD6_811_MONOMER | -
alpha-D-Glucose 1-phosphate 1,6-phosphomutase | beta-D-glucose 6-phosphate(2-) ⇌ alpha-D-glucose 1-phosphate(2-) | intracellular | 5.4.2.2, 5.4.2.5 | APE_0317_1 | -

Subsystem: Streptomycin biosynthesis